Organism: Chlorobium ferrooxidans DSM 13031. Proteins placed by automatic annotation (unreviewed entries).

Sub-pathway: 7,8-dihydroneopterin triphosphate from GTP
Step 1 of 1: GTP cyclohydrolase I (EC 3.5.4.16). Genes: folE (CferDRAFT_0345, Q0YQ66)
  GTP + H2O = 7,8-dihydroneopterin 3'-triphosphate + formate + H(+) [RHEA:17473]

Pathway: 7,8-dihydroneopterin triphosphate biosynthesis (cofactor biosynthesis) in Chlorobium ferrooxidans DSM 13031.
